(R)-pantothenate biosynthesis in Lapidilactobacillus concavus DSM 17758

Class: Cofactor biosynthesis. Proteins placed by automatic annotation (unreviewed entries).

Sub-pathway: (R)-pantoate from 3-methyl-2-oxobutanoate
Step 2 of 2: 2-dehydropantoate 2-reductase (EC 1.1.1.169). Genes: FC15_GL000208 (A0A0R1VTM4), FC15_GL001774 (A0A0R1W184)
  (R)-pantoate + NADP(+) = 2-dehydropantoate + NADPH + H(+) [RHEA:16233]
